One subsystem of EMBL GEMs Algoriphagus antarcticus DSM 15986, a genome-scale metabolic model of Algoriphagus antarcticus DSM 15986: 30 reactions and 18 genes.
The model file names no subsystems; reactions are grouped by the subsystem or pathway that their identifiers have in BiGG, VMH, KEGG or MetaCyc, so a group may be only a fragment of its pathway.

1. D-alanine-D-alanine dipeptidase, EC 3.4.13.22
   D-Alanyl-D-alanine + H2O => 2 D-Alanine  (cytosol)
   Genes: WP_086541378.1

2. Murein D,D-endopeptidase (murein5px4p) (periplasm)
   H2O + Two disacharide linked murein units, pentapeptide crosslinked tetrapeptide (A2pm->D-ala) (middle of chain) => Two linked disacharide pentapeptide and tetrapeptide murein units (uncrosslinked, middle of chain)  (periplasm)
   Genes: WP_086541508.1

3. Murein D,D-endopeptidase (murein4px4px4p) (periplasm)
   H2O + Three disacharide linked murein units (tetrapeptide crosslinked tetrapeptide (A2pm->D-ala) & tetrapeptide corsslinked tetrapeptide (A2pm->D-ala)) (middle of chain) => Three disacharide linked murein units (tetrapeptide crosslinked tetrapeptide (A2pm->D-ala), one uncrosslinked tetrapaptide) (middle of chain)  (periplasm)
   Genes: WP_086541508.1

4. Murein lytic transglycosylase (murein4px4p4p) (periplasm)
   Three disacharide linked murein units (tetrapeptide crosslinked tetrapeptide (A2pm->D-ala), one uncrosslinked tetrapaptide) (middle of chain) => N-Acetyl-D-glucosamine(anhydrous)N-Acetylmuramyl-tetrapeptide + Two disacharide linked murein units, tetrapeptide corsslinked tetrapeptide (A2pm->D-ala) (middle of chain)  (periplasm)
   Genes: WP_086540099.1 or WP_086542227.1

5. N-Acetyl-D-glucosamine(anhydrous)N-Acetylmuramyl-tetrapeptide amidase (periplasm)
   N-Acetyl-D-glucosamine(anhydrous)N-Acetylmuramyl-tetrapeptide + H2O => L-alanine-D-glutamate-meso-2,6-diaminoheptanedioate-D-alanine + N-Acetyl-D-glucosamine(anhydrous)N-Acetylmuramic acid  (periplasm)
   Genes: WP_086542517.1

6. Tetrapeptide (LalaDgluMdapDala) transport via ABC system (periplasm)
   ATP [cytosol] + H2O [cytosol] + L-alanine-D-glutamate-meso-2,6-diaminoheptanedioate-D-alanine [periplasm] => L-alanine-D-glutamate-meso-2,6-diaminoheptanedioate-D-alanine [cytosol] + ADP [cytosol] + H+ [cytosol] + Phosphate [cytosol]

7. Tetrapeptide L,D-carboxypeptidase
   L-alanine-D-glutamate-meso-2,6-diaminoheptanedioate-D-alanine + H2O => L-alanine-D-glutamate-meso-2,6-diaminoheptanedioate + D-Alanine  (cytosol)
   Genes: WP_086543756.1

8. UDP-N-acetylmuramate:L-alanyl-gamma-D-glutamyl-meso-diaminopimelate ligase
   L-alanine-D-glutamate-meso-2,6-diaminoheptanedioate + ATP + UDP-N-acetylmuramate => ADP + H+ + Phosphate + UDP-N-acetylmuramoyl-L-alanyl-D-gamma-glutamyl-meso-2,6-diaminopimelate  (cytosol)
   Genes: WP_086541522.1

9. UDP-N-acetylmuramate:L-alanyl-gamma-D-glutamyl-meso-diaminopimelate-D-alanine ligase
   L-alanine-D-glutamate-meso-2,6-diaminoheptanedioate-D-alanine + ATP + UDP-N-acetylmuramate => ADP + H+ + Phosphate + UDP-N-acetylmuramoyl-L-alanyl-D-gamma-glutamyl-meso-2,6-diaminopimelate-D-alanine  (cytosol)
   Genes: WP_086541522.1

10. UDP-N-acetylmuramoyl-L-alanyl-D-gamma-glutamyl-meso-2,6-diaminopimelate-D-alanine L,D-carboxypeptidase
   H2O + UDP-N-acetylmuramoyl-L-alanyl-D-gamma-glutamyl-meso-2,6-diaminopimelate-D-alanine => D-Alanine + UDP-N-acetylmuramoyl-L-alanyl-D-gamma-glutamyl-meso-2,6-diaminopimelate  (cytosol)
   Genes: WP_086543756.1

11. GlcNAc-anhMurNAc transport in via proton symport (periplasm)
   N-Acetyl-D-glucosamine(anhydrous)N-Acetylmuramic acid [periplasm] + H+ [periplasm] => N-Acetyl-D-glucosamine(anhydrous)N-Acetylmuramic acid [cytosol] + H+ [cytosol]
   Genes: WP_086541933.1

12. N-Acetyl-D-glucosamine(anhydrous)N-Acetylmuramyl beta -1,4-N-acetylglucosaminidase
   N-Acetyl-D-glucosamine(anhydrous)N-Acetylmuramic acid + H2O => N-Acetyl-D-glucosamine + 1,6-anhydrous-N-Acetylmuramate  (cytosol)

13. N-acetylglucosamine kinase, EC 2.7.1.59
   N-Acetyl-D-glucosamine + ATP => N-Acetyl-D-glucosamine 6-phosphate + ADP + H+  (cytosol)

14. 1,6-anhydrous-N-Acetylmuramate kinase
   1,6-anhydrous-N-Acetylmuramate + ATP + H2O => N-acetylmuramate 6-phosphate + ADP + H+  (cytosol)
   Genes: WP_086541720.1

15. GlcNAc-anhMurNAc tetrapeptide transport in via proton symport (periplasm)
   N-Acetyl-D-glucosamine(anhydrous)N-Acetylmuramyl-tetrapeptide [periplasm] + H+ [periplasm] => N-Acetyl-D-glucosamine(anhydrous)N-Acetylmuramyl-tetrapeptide [cytosol] + H+ [cytosol]
   Genes: WP_086541933.1

16. N-Acetyl-D-glucosamine(anhydrous)N-Acetylmuramyl-tetrapeptide amidase
   N-Acetyl-D-glucosamine(anhydrous)N-Acetylmuramyl-tetrapeptide + H2O => L-alanine-D-glutamate-meso-2,6-diaminoheptanedioate-D-alanine + N-Acetyl-D-glucosamine(anhydrous)N-Acetylmuramic acid  (cytosol)
   Genes: WP_086542517.1 or WP_086543381.1

17. N-Acetyl-D-glucosamine(anhydrous)N-Acetylmuramyl-tetrapeptide L,D-carboxypeptidase
   N-Acetyl-D-glucosamine(anhydrous)N-Acetylmuramyl-tetrapeptide + H2O => D-Alanine + N-Acetyl-D-glucosamine(anhydrous)N-Acetylmuramyl-tripeptide  (cytosol)
   Genes: WP_086543756.1

18. N-Acetyl-D-glucosamine(anhydrous)N-Acetylmuramyl-tripeptide amidase
   N-Acetyl-D-glucosamine(anhydrous)N-Acetylmuramyl-tripeptide + H2O => L-alanine-D-glutamate-meso-2,6-diaminoheptanedioate + N-Acetyl-D-glucosamine(anhydrous)N-Acetylmuramic acid  (cytosol)
   Genes: WP_086542517.1 or WP_086543381.1

19. N-Acetyl-D-glucosamine(anhydrous)N-Acetylmuramyl-tetrapeptide beta -1,4-N-acetylglucosaminidase
   N-Acetyl-D-glucosamine(anhydrous)N-Acetylmuramyl-tetrapeptide + H2O => N-Acetyl-D-glucosamine + 1,6-anhydrous-N-Acetylmuramyl-tetrapeptide  (cytosol)

20. Anhydrous-N-Acetylmuramyl-tetrapeptide amidase
   1,6-anhydrous-N-Acetylmuramyl-tetrapeptide + H2O => L-alanine-D-glutamate-meso-2,6-diaminoheptanedioate-D-alanine + 1,6-anhydrous-N-Acetylmuramate  (cytosol)
   Genes: WP_086542517.1 or WP_086543381.1

21. Anhydrous-N-Acetylmuramyl-tetrapeptide L,D-carboxypeptidase
   1,6-anhydrous-N-Acetylmuramyl-tetrapeptide + H2O => D-Alanine + 1,6-anhydrous-N-Acetylmuramyl-tripeptide  (cytosol)
   Genes: WP_086543756.1

22. Anhydrous-N-Acetylmuramyl-tripeptide amidase
   1,6-anhydrous-N-Acetylmuramyl-tripeptide + H2O => L-alanine-D-glutamate-meso-2,6-diaminoheptanedioate + 1,6-anhydrous-N-Acetylmuramate  (cytosol)
   Genes: WP_086542517.1 or WP_086543381.1

23. Murein D,D-endopeptidase (murein4px4p) (periplasm)
   H2O + Two disacharide linked murein units, tetrapeptide corsslinked tetrapeptide (A2pm->D-ala) (middle of chain) => Two linked disacharide tetrapeptide murein units (uncrosslinked, middle of chain)  (periplasm)
   Genes: WP_086541508.1

24. Murein lytic transglycosylase (murein4p4p) (periplasm)
   Two linked disacharide tetrapeptide murein units (uncrosslinked, middle of chain) => 2 N-Acetyl-D-glucosamine(anhydrous)N-Acetylmuramyl-tetrapeptide  (periplasm)
   Genes: WP_086540099.1 or WP_086542227.1

25. Murein L,D-endopeptidase (murein5px3p) (periplasm)
   H2O + Two disacharide linked murein units, pentapeptide corsslinked tripeptide (A2pm->A2pm) (middle of chain) => Two linked disacharide pentapeptide and tripeptide murein units (uncrosslinked, middle of chain)  (periplasm)
   Genes: WP_086540117.1 or WP_086541848.1 or WP_086542085.1 or WP_086542155.1 or WP_086542229.1 or WP_086542565.1 or WP_086544008.1 or WP_086544017.1

26. Murein lytic transglycosylase (murein4p3p) (periplasm)
   Two linked disacharide tetrapeptide and tripeptide murein units (uncrosslinked, middle of chain) => N-Acetyl-D-glucosamine(anhydrous)N-Acetylmuramyl-tripeptide + N-Acetyl-D-glucosamine(anhydrous)N-Acetylmuramyl-tetrapeptide  (periplasm)
   Genes: WP_086540099.1 or WP_086542227.1

27. N-Acetyl-D-glucosamine(anhydrous)N-Acetylmuramyl-tripeptide amidase (periplasm)
   N-Acetyl-D-glucosamine(anhydrous)N-Acetylmuramyl-tripeptide + H2O => L-alanine-D-glutamate-meso-2,6-diaminoheptanedioate + N-Acetyl-D-glucosamine(anhydrous)N-Acetylmuramic acid  (periplasm)
   Genes: WP_086542517.1

28. Tripeptide (LalaDgluMdap) transport via ABC system (periplasm)
   ATP [cytosol] + H2O [cytosol] + L-alanine-D-glutamate-meso-2,6-diaminoheptanedioate [periplasm] => L-alanine-D-glutamate-meso-2,6-diaminoheptanedioate [cytosol] + ADP [cytosol] + H+ [cytosol] + Phosphate [cytosol]

29. GlcNAc-anhMurNAc tripeptide transport in via proton symport (periplasm)
   N-Acetyl-D-glucosamine(anhydrous)N-Acetylmuramyl-tripeptide [periplasm] + H+ [periplasm] => N-Acetyl-D-glucosamine(anhydrous)N-Acetylmuramyl-tripeptide [cytosol] + H+ [cytosol]
   Genes: WP_086541933.1

30. Murein lytic transglycosylase (murein3p3p) (periplasm)
   Two linked disacharide tripeptide murein units (uncrosslinked, middle of chain) => 2 N-Acetyl-D-glucosamine(anhydrous)N-Acetylmuramyl-tripeptide  (periplasm)
   Genes: WP_086540099.1 or WP_086542227.1

Subsystem: Murein Recycling